diacylglycerol and triacylglycerol biosynthesis

Organism: Salvia miltiorrhiza Bunge
Source: RedsageCyc enzyme list, placed on PMN pathways by enzyme name (computationally predicted pathway/genome database)

Steps:
1. an acyl-CoA + sn-glycerol 3-phosphate => a 2-lysophosphatidate + coenzyme A (EC 2.3.1.15; RXN-1381)
   enzyme: acyl-CoA:sn-glycerol-3-phosphate 1-O-acyltransferase, encoded by SMIL_00008492, SMIL_00025141, SMIL_00014900, SMIL_00028037, SMIL_00027698, SMIL_00020233, SMIL_00026553, SMIL_00009381, SMIL_00028871, SMIL_00026798, SMIL_00012430, SMIL_00027179, SMIL_00027180, SMIL_00024395, SMIL_00001531, SMIL_00028823, SMIL_00019301, SMIL_00015730
2. an acyl-CoA + a 2-lysophosphatidate => a phosphatidate + coenzyme A (EC 2.3.1.51; RXN-1623)
   enzyme: acyl-CoA:1-acyl-sn-glycerol-3-phosphate 2-O-acyltransferase, encoded by SMIL_00009741, SMIL_00008936, SMIL_00025002, SMIL_00023232, SMIL_00028287, SMIL_00002763, SMIL_00005763
3. H2O + a phosphatidate => phosphate + a 1,2-diacyl-sn-glycerol (EC 3.1.3.4; PHOSPHATIDATE-PHOSPHATASE-RXN)
   enzyme: phosphatidate phosphatase, encoded by SMIL_00017923, SMIL_00025751, SMIL_00011209, SMIL_00003315, SMIL_00016911, SMIL_00024233, SMIL_00024614, SMIL_00001744, SMIL_00001745, SMIL_00001372, SMIL_00020877, SMIL_00030269
   follows step 4
4. CTP + a 1,2-diacyl-sn-glycerol => CDP + a phosphatidate + H+ (EC 2.7.1.174; RXN-12959)
   no enzyme is linked to this step in the database
5. 2 1,2-diacyl-sn-glycerol <=> a triacyl-sn-glycerol + a 2-acylglycerol (EC 2.3.1; RXN-12383)
   no enzyme is linked to this step in the database
   follows step 3
6. a phosphatidylcholine + a 1,2-diacyl-sn-glycerol => a triacyl-sn-glycerol + a 2-lysophosphatidylcholine (EC 2.3.1.158; RXN-1641)
   enzyme: Phospholipid:diacylglycerol acyltransferase, encoded by SMIL_00015614, SMIL_00008516, SMIL_00011044, SMIL_00023592, SMIL_00019594
   follows step 3
7. a 1,2-diacyl-sn-glycerol + an acyl-CoA => a triacyl-sn-glycerol + coenzyme A (EC 2.3.1.20; DIACYLGLYCEROL-O-ACYLTRANSFERASE-RXN)
   enzyme: acyl-CoA:diacylglycerol acyltransferase, encoded by SMIL_00006935, SMIL_00021530, SMIL_00002157, SMIL_00015529, SMIL_00019982, SMIL_00002696, SMIL_00024502, SMIL_00004090, SMIL_00004091, SMIL_00004092, SMIL_00000468, SMIL_00000469, SMIL_00012068, SMIL_00027056, SMIL_00015738, SMIL_00012562, SMIL_00006612, SMIL_00006613, SMIL_00006614, SMIL_00006615, SMIL_00006617, SMIL_00002841, SMIL_00002842, SMIL_00002843, SMIL_00015823
   follows step 3

Genes (67): SMIL_00008492, SMIL_00025141, SMIL_00014900, SMIL_00028037, SMIL_00027698, SMIL_00020233, SMIL_00026553, SMIL_00009381, SMIL_00028871, SMIL_00026798, SMIL_00012430, SMIL_00027179, SMIL_00027180, SMIL_00024395, SMIL_00001531, SMIL_00028823, SMIL_00019301, SMIL_00015730, SMIL_00009741, SMIL_00008936, SMIL_00025002, SMIL_00023232, SMIL_00028287, SMIL_00002763, SMIL_00005763, SMIL_00017923, SMIL_00025751, SMIL_00011209, SMIL_00003315, SMIL_00016911, SMIL_00024233, SMIL_00024614, SMIL_00001744, SMIL_00001745, SMIL_00001372, SMIL_00020877, SMIL_00030269, SMIL_00015614, SMIL_00008516, SMIL_00011044, SMIL_00023592, SMIL_00019594, SMIL_00006935, SMIL_00021530, SMIL_00002157, SMIL_00015529, SMIL_00019982, SMIL_00002696, SMIL_00024502, SMIL_00004090, SMIL_00004091, SMIL_00004092, SMIL_00000468, SMIL_00000469, SMIL_00012068, SMIL_00027056, SMIL_00015738, SMIL_00012562, SMIL_00006612, SMIL_00006613, SMIL_00006614, SMIL_00006615, SMIL_00006617, SMIL_00002841, SMIL_00002842, SMIL_00002843, SMIL_00015823

Identifier: TRIGLSYN-PWY
Synonyms: triglyceride biosynthesis; Kennedy pathway; TAG biosynthesis
Pathway class: Fatty Acid and Lipid Biosynthesis
Linked pathways: a triacyl-sn-glycerol -> triacylglycerol degradation
Evidence in the reference record: experimental
References: PMID 22910056, 16135509, 2542283, 19150427

Summary (from the reference record of this pathway):
Triacylglycerol (TAG) is the major lipid reserve in plants and animals. The assembly of TAG occurs in the endoplasmic reticulum (ER). Four consecutive reactions are catalyzed by ER membrane bound enzymes. The two intermediates, phosphatidate and 1,2-diacylglycerol, are also substrates for the synthesis of membrane lipids glycosylglycerides and phosphoglycerides. Thus, the last step in the pathway, catalyzed by diacylglycerol acyltransferase, is the only dedicated step in triacylglycerol synthesis. The traditional Kennedy pathway does not include the reaction (EC 2.3.1.158, phospholipid:diacylglycerol acyltransferase, PDAT) where phospholipid is utilized as the acyl donor in TAG formation. The role of the PDAT route in TAG biosynthesis was clearly shown in yeast[PMID 10829075]. PDAT activity in plants was demonstrated in a few oil seed plants including caster bean[PMID 10829075]. The caster bean seeds have a high content of ricinoleat in the seed oil. Ricinoleat and other unusual fatty acids are modified from acyl groups linked to phospholipids, and transferred to TAG afterwards. PDAT was proposed playing an important role in the last step. However, the contribution of PDAT to TAG biosynthesis in other plants is not clear. Overexpressing or knockout of the Arabidopsis PDAT had no effect on TAG biosynthesis[PMID 15247387, 15907694]. The constitution of different species of saturated and unsaturated fatty acids at the sn-1, sn-2, and sn-3 positions of the glycerol backbone varies among different plants, and is determined by substrate specificities of the three acyltransferases involved in this pathway. The composition of distinct fatty acids in TAG determines the quality and property of lipids of different plants, and also contributes to cold temperature sensitivity of different plants.
